Organism: Rhodococcus gordoniae. Proteins placed by automatic annotation (unreviewed entries).

Member: tRNA-guanosine(34) preQ1 transglycosylase (EC 2.4.2.29). Genes: tgt (NCTC13296_03178, A0A379M2F3)
  7-aminomethyl-7-carbaguanine + guanosine(34) in tRNA = 7-aminomethyl-7-carbaguanosine(34) in tRNA + guanine [RHEA:24104]

Pathway: tRNA-queuosine biosynthesis (trna modification) in Rhodococcus gordoniae.
